Cysteine Metabolism in Entomoplasma lucivorax ATCC 49196
Subsystem of EMBL GEMs Entomoplasma lucivorax ATCC 49196, a genome-scale metabolic model of Entomoplasma lucivorax ATCC 49196. It holds 5 reactions and 2 genes.
The model file names no subsystems; reactions are grouped by the subsystem or pathway that their identifiers have in BiGG, VMH, KEGG or MetaCyc, so a group may be only a fragment of its pathway.

1. Alanyl aminopeptidase (cys-gly) (AMPTASECG), EC 3.4.13.18
   Cys-Gly + H2O => L-Cysteine + Glycine  (cytosol)
   Genes: WP_028126987.1

2. Cysteine desulfurase (CYSDSF)
   L-Cysteine => L-Alanine + Sulfur  (cytosol)

3. 3',5'-bisphosphate nucleotidase (BPNT), EC 3.1.3.7
   H2O + Adenosine 3',5'-bisphosphate => AMP + Phosphate  (cytosol)

4. Sulfate adenyltransferase (SADT2), EC 2.7.7.4
   ATP + GTP + H2O + Sulfate => Adenosine 5'-phosphosulfate + GDP + Phosphate + Diphosphate  (cytosol)
   Genes: WP_028126859.1

5. Adenylyl-sulfate kinase (ADSK), EC 2.7.1.25
   Adenosine 5'-phosphosulfate + ATP => ADP + H+ + 3'-Phosphoadenylyl sulfate  (cytosol)

Genes: WP_028126987.1, WP_028126859.1